Menaquinone biosynthesis in Erythrobacter longus

Class: Quinol/quinone metabolism. Proteins placed by automatic annotation (unreviewed entries).

Sub-pathway: menaquinol from 1,4-dihydroxy-2-naphthoate
Step 2 of 2: demethylmenaquinone methyltransferase (EC 2.1.1.163); 2-methoxy-6-polyprenyl-1,4-benzoquinol methylase (EC 2.1.1.201). Genes: ubiE (EH31_16520, A0A074M9S0)
  a 2-demethylmenaquinol + S-adenosyl-L-methionine = a menaquinol + S-adenosyl-L-homocysteine + H(+) [RHEA:42640]
  a 2-methoxy-6-(all-trans-polyprenyl)benzene-1,4-diol + S-adenosyl-L-methionine = a 5-methoxy-2-methyl-3-(all-trans-polyprenyl)benzene-1,4-diol + S-adenosyl-L-homocysteine + H(+) [RHEA:28286]
